Protein biosynthesis > ribosome biogenesis > small ribosomal subunit (SSU) > SSU processome > pre-40S ribosomal subunit nuclear assembly > UtpA module
Fragaria vesca, MapMan bin assignment (PLAZA 5.0)

Identifier: 17.1.3.2.1.2
Parent bin: Protein biosynthesis > ribosome biogenesis > small ribosomal subunit (SSU) > SSU processome > pre-40S ribosomal subunit nuclear assembly
Child terms with annotated genes: Protein biosynthesis > ribosome biogenesis > small ribosomal subunit (SSU) > SSU processome > pre-40S ribosomal subunit nuclear assembly > UtpA module > assembly factor (UTP4/PCN) (1); Protein biosynthesis > ribosome biogenesis > small ribosomal subunit (SSU) > SSU processome > pre-40S ribosomal subunit nuclear assembly > UtpA module > assembly factor (UTP10) (1); Protein biosynthesis > ribosome biogenesis > small ribosomal subunit (SSU) > SSU processome > pre-40S ribosomal subunit nuclear assembly > UtpA module > assembly factor (SWA1) (1)

Protein biosynthesis > ribosome biogenesis > small ribosomal subunit (SSU) > SSU processome > pre-40S ribosomal subunit nuclear assembly > UtpA module > assembly factor (UTP4/PCN) (1):
FvH4_2g32880

Protein biosynthesis > ribosome biogenesis > small ribosomal subunit (SSU) > SSU processome > pre-40S ribosomal subunit nuclear assembly > UtpA module > assembly factor (UTP10) (1):
- FvH4_7g26990

Protein biosynthesis > ribosome biogenesis > small ribosomal subunit (SSU) > SSU processome > pre-40S ribosomal subunit nuclear assembly > UtpA module > assembly factor (SWA1) (1):
FvH4_5g25500
